Organism: Coffea canephora
Source: MapMan bin assignment (PLAZA 5.0)

Genes assigned to this bin (2):
- Cc06_g06740
- Cc02_g18280

MapMan bin: Protein biosynthesis > translation elongation > eEF2 mRNA-translocation factor activity > regulatory eEF2 diphthamide-modification > diphthamide biosynthesis chaperone (DPH3)
Identifier: 17.5.2.2.3
Parent bin: Protein biosynthesis > translation elongation > eEF2 mRNA-translocation factor activity > regulatory eEF2 diphthamide-modification
